Organism: Durio zibethinus
Source: MapMan bin assignment (PLAZA 5.0)

Genes assigned to this bin (4):
Duzib052G1220 Duzib248G0290 Duzib132G0466 Duzib132G0437

MapMan bin: Photosynthesis > photophosphorylation > photosystem II > assembly > assembly factor (Psb29)
Identifier: 1.1.1.3.10
Parent bin: Photosynthesis > photophosphorylation > photosystem II > assembly
